AGORA2 Klebsiella michiganensis FDAARGOS 66: Cell wall biosynthesis
Organism: Klebsiella michiganensis FDAARGOS 66
47 reactions and 26 genes.
Reactions are grouped by the subsystem they have in other AGORA2 strains.

- Ethanolamine => Acetaldehyde + Ammonium in the cytoplasm. Ethanolamine ammonia-lyase (EC 4.3.1.7), encoded by Klebsiella_michiganensis_FDAARGOS_66__.RAST.CDS.3119 or Klebsiella_michiganensis_FDAARGOS_66__.RAST.CDS.6251 or Klebsiella_michiganensis_FDAARGOS_66__.RAST.CDS.6250 or Klebsiella_michiganensis_FDAARGOS_66__.RAST.CDS.3118.
- Acetyl-CoA + D-Glucosamine 1-phosphate => N-Acetyl-D-glucosamine 1-phosphate + Coenzyme A + proton in the cytoplasm. glucosamine-1-phosphate N-acetyltransferase (EC 2.3.1.157), encoded by Klebsiella_michiganensis_FDAARGOS_66__.RAST.CDS.1927 and Klebsiella_michiganensis_FDAARGOS_66__.RAST.CDS.1927.
- ATP + Ammonium + Undecaprenyl-diphospho-N-acetylmuramoyl-(N-acetylglucosamine)-L-alanyl-D-glutamyl-L-lysyl-D-alanyl-D-alanine => ADP + proton + hydrogenphosphate + Undecaprenyl-diphospho-N-acetylmuramoyl-(N-acetylglucosamine)-L-alanyl-D-glutaminyl-L-lysyl-D-alanyl-D-alanine in the cytoplasm. glutamine synthetase (uaaAgld) (EC 6.3.1.2), encoded by Klebsiella_michiganensis_FDAARGOS_66__.RAST.CDS.1970.
- Glycerol 3-phosphate + fa6coa,Iso-C16:0 CoA Isohexadecanoyl-CoA <=> 1-hexadecanoyl-sn-glycerol 3-phosphate + Coenzyme A in the cytoplasm. Hexadecanoyl(palmitoyl)-glycerol-3-phosphate O-acyltransferase, encoded by Klebsiella_michiganensis_FDAARGOS_66__.RAST.CDS.2248 or (Klebsiella_michiganensis_FDAARGOS_66__.RAST.CDS.4267 and Klebsiella_michiganensis_FDAARGOS_66__.RAST.CDS.1187).
- D-Glucosamine 1-phosphate <=> D-Glucosamine 6-phosphate in the cytoplasm. phosphoglucosamine mutase (EC 5.4.2.10), encoded by Klebsiella_michiganensis_FDAARGOS_66__.RAST.CDS.1310.
- Prenol-45n teichoic acid + 45 UDPglucose <=> 45 proton + Prenol-45n teichoic acid-glucose substituted + 45 UDP in the cytoplasm. Polyglycerol-phosphate alpha-glucosyltransferase, encoded by Klebsiella_michiganensis_FDAARGOS_66__.RAST.CDS.4070.
- Peptidoglycan polymer (n-1 subunits) + Prenol-45n teichoic acid-glucose substituted <=> glycerol teichoic acid (n=45), linked, glucose substituted + Undecaprenyl phosphate in the cytoplasm. Teichoic acid glucose substituted export, encoded by unknown gene and Klebsiella_michiganensis_FDAARGOS_66__.RAST.CDS.5874.
- UDP-N-acetyl-alpha-D-glucosamine(2-) + Undecaprenyl phosphate => UMP + Undecaprenyl diphospho N-acetyl-glucosamine in the cytoplasm. UDP-N-acetylglucosamine:undecaprenylphosphate N-acetylglucosamine -1-phosphate transferase (EC 2.7.8.33), encoded by Klebsiella_michiganensis_FDAARGOS_66__.RAST.CDS.2103.
- UDP-N-acetylmuramoyl-L-alanyl-gamma-D-glutamyl-L-lysyl-D-alanyl-D-alanine + Undecaprenyl phosphate => Undecaprenyl-diphospho-N-acetylmuramoyl-L-alanyl-gamma-D-glutamyl-L-lysyl-D-alanyl-D-alanine + UMP in the cytoplasm. phospho-N-acetylmuramoyl-pentapeptide-transferase (gamma-glutamate) (EC 2.7.8.13), encoded by Klebsiella_michiganensis_FDAARGOS_66__.RAST.CDS.2850.
- Undecaprenyl-diphospho-N-acetylmuramoyl-L-alanyl-gamma-D-glutamyl-L-lysyl-D-alanyl-D-alanine + UDP-N-acetyl-alpha-D-glucosamine(2-) => proton + Undecaprenyl-diphospho-N-acetylmuramoyl-(N-acetylglucosamine)-L-alanyl-gamma-D-glutamyl-L-lysyl-D-alanyl-D-alanine + UDP in the cytoplasm. UDP-N-acetylglucosamine-N-acetylmuramyl-(pentapeptide)pyrophosphoryl-undecaprenol N-acetylglucosamine transferase (EC 2.4.1.227), encoded by Klebsiella_michiganensis_FDAARGOS_66__.RAST.CDS.2853.
- ATP + Ammonium + Undecaprenyl-diphospho-N-acetylmuramoyl-(N-acetylglucosamine)-L-alanyl-gamma-D-glutamyl-L-lysyl-D-alanyl-D-alanine => ADP + proton + hydrogenphosphate + Undecaprenyl-diphospho-N-acetylmuramoyl-(N-acetylglucosamine)-L-alanyl-D-isoglutaminyl-L-lysyl-D-alanyl-D-alanine in the cytoplasm. glutamine synthetase (uaaGgla) (EC 6.3.1.2), encoded by Klebsiella_michiganensis_FDAARGOS_66__.RAST.CDS.1970.
- Undecaprenyl phosphate + UDP-N-acetylmuramoyl-L-alanyl-D-glutamyl-meso-2,6-diaminopimeloyl-D-alanyl-D-alanine => Undecaprenyl-diphospho-N-acetylmuramoyl-L-alanyl-D-glutamyl-meso-2,6-diaminopimeloyl-D-alanyl-D-alanine + UMP in the cytoplasm. phospho-N-acetylmuramoyl-pentapeptide-transferase (meso-2,6-diaminopimelate) (EC 2.7.8.13), encoded by Klebsiella_michiganensis_FDAARGOS_66__.RAST.CDS.2850.
- UDP-N-acetyl-alpha-D-glucosamine(2-) + Undecaprenyl-diphospho-N-acetylmuramoyl-L-alanyl-D-glutamyl-meso-2,6-diaminopimeloyl-D-alanyl-D-alanine => proton + Undecaprenyl-diphospho-N-acetylmuramoyl-(N-acetylglucosamine)-L-ala-D-glu-meso-2,6-diaminopimeloyl-D-ala-D-ala + UDP in the cytoplasm. UDP-N-acetylglucosamine-N-acetylmuramyl-(pentapeptide)pyrophosphoryl-undecaprenol N-acetylglucosamine transferase (EC 2.4.1.227), encoded by Klebsiella_michiganensis_FDAARGOS_66__.RAST.CDS.2853.
- ATP + Ammonium + Undecaprenyl-diphospho-N-acetylmuramoyl-(N-acetylglucosamine)-L-ala-D-glu-meso-2,6-diaminopimeloyl-D-ala-D-ala => ADP + proton + hydrogenphosphate + Undecaprenyl-diphospho-N-acetylmuramoyl-(N-acetylglucosamine)-L-alanyl-D-glutaminyl-meso-2,6-diaminopimeloyl-D-alanyl-D-alanine in the cytoplasm. glutamine synthetase (uaagmda) (EC 6.3.1.2), encoded by Klebsiella_michiganensis_FDAARGOS_66__.RAST.CDS.1970.
- Peptidoglycan polymer (n-1 subunits) + proton + Undecaprenyl-diphospho-N-acetylmuramoyl-(N-acetylglucosamine)-L-ala-D-glu-meso-2,6-diaminopimeloyl-D-ala-D-ala => Peptidoglycan polymer (n subunits) + Carbon dioxide + Undecaprenyl diphosphate in the cytoplasm. Peptidoglycan subunit synthesis, encoded by Klebsiella_michiganensis_FDAARGOS_66__.RAST.CDS.2937 or Klebsiella_michiganensis_FDAARGOS_66__.RAST.CDS.1498.
- Water + Undecaprenyl diphosphate => proton + hydrogenphosphate + Undecaprenyl phosphate in the cytoplasm. undecaprenyl-diphosphatase (EC 3.6.1.27), encoded by Klebsiella_michiganensis_FDAARGOS_66__.RAST.CDS.1185.
- Peptidoglycan polymer (n-1 subunits) + Prenol-45n teichoic acid-alanine substituted <=> glycerol teichoic acid (n=45), linked, D-ala substituted + Undecaprenyl phosphate in the cytoplasm. Teichoic acid D-alanine substituted export, encoded by unknown gene and Klebsiella_michiganensis_FDAARGOS_66__.RAST.CDS.5874.
- Peptidoglycan polymer (n-1 subunits) + Prenol-45n teichoic acid <=> glycerol teichoic acid (n=45), linked, unsubstituted + Undecaprenyl phosphate in the cytoplasm. Teichoic acid unsubstituted export, encoded by Klebsiella_michiganensis_FDAARGOS_66__.RAST.CDS.5874 and unknown gene.
- Glycerol 3-phosphate + Stearoyl-CoA (n-C18:0CoA) => 1-octadecanoyl-sn-glycerol 3-phosphate + Coenzyme A in the cytoplasm. Stearoyl-glycerol-3-phosphate O-acyltransferase, encoded by Klebsiella_michiganensis_FDAARGOS_66__.RAST.CDS.2248 or (Klebsiella_michiganensis_FDAARGOS_66__.RAST.CDS.1187 and Klebsiella_michiganensis_FDAARGOS_66__.RAST.CDS.4267).
- Glycerol 3-phosphate + Tetradecanoyl-CoA (n-C14:0CoA) <=> 1-tetradecanoyl-sn-glycerol 3-phosphate + Coenzyme A in the cytoplasm. Tetradecanoyl-CoA(myristoyl)-glycerol-3-phosphate O-acyltransferase, encoded by Klebsiella_michiganensis_FDAARGOS_66__.RAST.CDS.2248 or (Klebsiella_michiganensis_FDAARGOS_66__.RAST.CDS.4267 and Klebsiella_michiganensis_FDAARGOS_66__.RAST.CDS.1187).
- dTDP-4-dehydro-6-deoxy-alpha-D-glucose(2-) + L-glutamate => 2-Oxoglutarate + dTDP-4-amino-4,6-dideoxy-D-galactose in the cytoplasm. dTDP-4-amino-4,6-dideoxy-D-glucose transaminase (EC 2.6.1.59), encoded by Klebsiella_michiganensis_FDAARGOS_66__.RAST.CDS.2108.
- Acetyl-CoA + dTDP-4-amino-4,6-dideoxy-D-galactose => Coenzyme A + dTDP-4-acetamido-4,6-dideoxy-D-galactose + proton in the cytoplasm. dTDP-4-amino-4,6-dideoxy-D-glucose acetyltransferase (EC 2.3.1.210), encoded by Klebsiella_michiganensis_FDAARGOS_66__.RAST.CDS.2107.
- dTDP-4-dehydro-6-deoxy-alpha-D-glucose(2-) => dTDP-4-dehydro-6-deoxy-L-mannose(2-) in the cytoplasm. DTDP-4-Dehydrorhamnose 3, 5-Epimerase (EC 5.1.3.13), encoded by Klebsiella_michiganensis_FDAARGOS_66__.RAST.CDS.5883.
- Myristoyllipoteichoic acid (n=24), linked, unsubstituted + 24 UDPglucose <=> 24 proton + Myristoyllipoteichoic acid (n=24), linked, glucose substituted + 24 UDP in the cytoplasm. Myristoyl-lipoteichoic acid synthesis n=24 linked glucose substituted, encoded by Klebsiella_michiganensis_FDAARGOS_66__.RAST.CDS.4070.
- Palmitoyllipoteichoic acid (n=24), linked, unsubstituted + 24 UDPglucose <=> 24 proton + Palmitoyllipoteichoic acid (n=24), linked, glucose substituted + 24 UDP in the cytoplasm. Palmitoyl-lipoteichoic acid synthesis n=24 linked glucose substituted, encoded by Klebsiella_michiganensis_FDAARGOS_66__.RAST.CDS.4070.
- Stearoyllipoteichoic acid (n=24), linked, unsubstituted + 24 UDPglucose <=> 24 proton + Stearoyllipoteichoic acid (n=24), linked, glucose substituted + 24 UDP in the cytoplasm. Stearoyl-lipoteichoic acsd synthesis n=24 linked glucose substituted, encoded by Klebsiella_michiganensis_FDAARGOS_66__.RAST.CDS.4070.
- Anteisopentadecanoyllipoteichoic acid (n=24), linked, unsubstituted + 24 UDPglucose <=> Anteisopentadecanoyllipoteichoic acid (n=24), linked, glucose substituted + 24 proton + 24 UDP in the cytoplasm. Anteisopentadecanoyl-lipoteichoic acid synthesis n=24 linked glucose substituted, encoded by Klebsiella_michiganensis_FDAARGOS_66__.RAST.CDS.4070.
- Anteisoheptadecanoyllipoteichoic acid (n=24), linked, unsubstituted + 24 UDPglucose <=> Anteisoheptadecanoyllipoteichoic acid (n=24), linked, glucose substituted + 24 proton + 24 UDP in the cytoplasm. Anteisoheptadecanoyl-lipoteichoic acid synthesis n=24 linked glucose substituted, encoded by Klebsiella_michiganensis_FDAARGOS_66__.RAST.CDS.4070.
- Isotetradecanoyllipoteichoic acid (n=24), linked, unsubstituted + 24 UDPglucose <=> 24 proton + Isotetradecanoyllipoteichoic acid (n=24), linked, glucose substituted + 24 UDP in the cytoplasm. Isotetradecanoyl-lipoteichoic acid synthesis n=24 linked glucose substituted, encoded by Klebsiella_michiganensis_FDAARGOS_66__.RAST.CDS.4070.
- Isopentadecanoyllipoteichoic acid (n=24), linked, unsubstituted + 24 UDPglucose <=> 24 proton + Isopentadecanoyllipoteichoic acid (n=24), linked, glucose substituted + 24 UDP in the cytoplasm. Isopentadecanoyl-lipoteichoic acid synthesis n=24 linked glucose substituted, encoded by Klebsiella_michiganensis_FDAARGOS_66__.RAST.CDS.4070.
- Isohexadecanoyllipoteichoic acid (n=24), linked, unsubstituted + 24 UDPglucose <=> 24 proton + Isohexadecanoyllipoteichoic acid (n=24), linked, glucose substituted + 24 UDP in the cytoplasm. Isohexadecanoyl-lipoteichoic acid synthesis n=24 linked glucose substituted, encoded by Klebsiella_michiganensis_FDAARGOS_66__.RAST.CDS.4070.
- Isoheptadecanoyllipoteichoic acid (n=24), linked, unsubstituted + 24 UDPglucose <=> 24 proton + Isoheptadecanoyllipoteichoic acid (n=24), linked, glucose substituted + 24 UDP in the cytoplasm. Isoheptadecanoyl-lipoteichoic acid synthesis n=24 linked glucose substituted, encoded by Klebsiella_michiganensis_FDAARGOS_66__.RAST.CDS.4070.
- Myristoyllipoteichoic acid (n=24), linked, unsubstituted + 24 UDP-N-acetyl-alpha-D-glucosamine(2-) <=> 24 proton + Myristoyllipoteichoic acid (n=24), linked, N-acetyl-D-glucosamine + 24 UDP in the cytoplasm. myristoyl-lipoteichoic acid synthesis (n=24), linked, N-acetylglucosamine substituted (EC 2.7.8.-), encoded by Klebsiella_michiganensis_FDAARGOS_66__.RAST.CDS.2103.
- Palmitoyllipoteichoic acid (n=24), linked, unsubstituted + 24 UDP-N-acetyl-alpha-D-glucosamine(2-) <=> 24 proton + Palmitoyllipoteichoic acid (n=24), linked, N-acetyl-D-glucosamine + 24 UDP in the cytoplasm. palmitoyl-lipoteichoic acid synthesis (n=24), linked, N-acetylglucosamine substituted (EC 2.7.8.-), encoded by Klebsiella_michiganensis_FDAARGOS_66__.RAST.CDS.2103.
- Stearoyllipoteichoic acid (n=24), linked, unsubstituted + 24 UDP-N-acetyl-alpha-D-glucosamine(2-) <=> 24 proton + Stearoyllipoteichoic acid (n=24), linked, N-acetyl-D-glucosamine + 24 UDP in the cytoplasm. stearoyl-lipoteichoic acid synthesis (n=24), linked, N-acetylglucosamine substituted (EC 2.7.8.-), encoded by Klebsiella_michiganensis_FDAARGOS_66__.RAST.CDS.2103.
- Anteisopentadecanoyllipoteichoic acid (n=24), linked, unsubstituted + 24 UDP-N-acetyl-alpha-D-glucosamine(2-) <=> Anteisopentadecanoyllipoteichoic acid (n=24), linked, N-acetyl-D-glucosamine + 24 proton + 24 UDP in the cytoplasm. anteisopentadecanoyl-lipoteichoic acid synthesis (n=24), linked, N-acetylglucosamine substituted (EC 2.7.8.-), encoded by Klebsiella_michiganensis_FDAARGOS_66__.RAST.CDS.2103.
- Anteisoheptadecanoyllipoteichoic acid (n=24), linked, unsubstituted + 24 UDP-N-acetyl-alpha-D-glucosamine(2-) <=> Anteisoheptadecanoyllipoteichoic acid (n=24), linked, N-acetyl-D-glucosamine + 24 proton + 24 UDP in the cytoplasm. anteisoheptadecanoyl-lipoteichoic acid synthesis (n=24), linked, N-acetylglucosamine substituted (EC 2.7.8.-), encoded by Klebsiella_michiganensis_FDAARGOS_66__.RAST.CDS.2103.
- Isotetradecanoyllipoteichoic acid (n=24), linked, unsubstituted + 24 UDP-N-acetyl-alpha-D-glucosamine(2-) <=> 24 proton + Isotetradecanoyllipoteichoic acid (n=24), linked, N-acetyl-D-glucosamine + 24 UDP in the cytoplasm. isotetradecanoyl-lipoteichoic acid synthesis (n=24), linked, N-acetylglucosamine substituted (EC 2.7.8.-), encoded by Klebsiella_michiganensis_FDAARGOS_66__.RAST.CDS.2103.
- Isopentadecanoyllipoteichoic acid (n=24), linked, unsubstituted + 24 UDP-N-acetyl-alpha-D-glucosamine(2-) <=> 24 proton + Isopentadecanoyllipoteichoic acid (n=24), linked, N-acetyl-D-glucosamine + 24 UDP in the cytoplasm. isopentadecanoyl-lipoteichoic acid synthesis (n=24), linked, N-acetylglucosamine substituted (EC 2.7.8.-), encoded by Klebsiella_michiganensis_FDAARGOS_66__.RAST.CDS.2103.
- Isohexadecanoyllipoteichoic acid (n=24), linked, unsubstituted + 24 UDP-N-acetyl-alpha-D-glucosamine(2-) <=> 24 proton + Isohexadecanoyllipoteichoic acid (n=24), linked, N-acetyl-D-glucosamine + 24 UDP in the cytoplasm. isohexadecanoyl-lipoteichoic acid synthesis (n=24), linked, N-acetylglucosamine substituted (EC 2.7.8.-), encoded by Klebsiella_michiganensis_FDAARGOS_66__.RAST.CDS.2103.
- Isoheptadecanoyllipoteichoic acid (n=24), linked, unsubstituted + 24 UDP-N-acetyl-alpha-D-glucosamine(2-) <=> 24 proton + Isoheptadecanoyllipoteichoic acid (n=24), linked, N-acetyl-D-glucosamine + 24 UDP in the cytoplasm. isoheptadecanoyl-lipoteichoic acid synthesis (n=24), linked, N-acetylglucosamine substituted (EC 2.7.8.-), encoded by Klebsiella_michiganensis_FDAARGOS_66__.RAST.CDS.2103.
- proton + Nicotinamide adenine dinucleotide phosphate - reduced + UDP-N-acetyl-3-O-(1-carboxyvinyl)-D-glucosamine => Nicotinamide adenine dinucleotide phosphate + UDP-N-acetylmuramate in the cytoplasm. UDP-N-acetylenolpyruvoylglucosamine reductase (EC 1.1.1.158), encoded by Klebsiella_michiganensis_FDAARGOS_66__.RAST.CDS.2164.
- L-alanine + ATP + UDP-N-acetylmuramate => ADP + proton + hydrogenphosphate + UDP-N-acetylmuramoyl-L-alanine in the cytoplasm. UDP-N-acetylmuramoyl-L-alanine synthetase (EC 6.3.2.8), encoded by Klebsiella_michiganensis_FDAARGOS_66__.RAST.CDS.2854.
- ATP + D-Glutamate + UDP-N-acetylmuramoyl-L-alanine => ADP + proton + hydrogenphosphate + UDP-N-acetylmuramoyl-L-alanyl-D-glutamate in the cytoplasm. UDP-N-acetylmuramoyl-L-alanyl-D-glutamate synthetase (EC 6.3.2.9), encoded by Klebsiella_michiganensis_FDAARGOS_66__.RAST.CDS.2851.
- meso-2,6-Diaminoheptanedioate + ATP + UDP-N-acetylmuramoyl-L-alanyl-D-glutamate => ADP + proton + hydrogenphosphate + UDP-N-acetylmuramoyl-L-alanyl-D-gamma-glutamyl-meso-2,6-diaminopimelate in the cytoplasm. UDP-N-acetylmuramoyl-L-alanyl-D-glutamyl-meso-2,6-diaminopimelate synthetase (EC 6.3.2.13), encoded by Klebsiella_michiganensis_FDAARGOS_66__.RAST.CDS.2848.
- D-Alanyl-D-alanine + ATP + UDP-N-acetylmuramoyl-L-alanyl-D-gamma-glutamyl-meso-2,6-diaminopimelate => ADP + proton + hydrogenphosphate + UDP-N-acetylmuramoyl-L-alanyl-D-glutamyl-meso-2,6-diaminopimeloyl-D-alanyl-D-alanine in the cytoplasm. UDP-N-acetylmuramoyl-L-alanyl-D-glutamyl-meso-2,6-diaminopimeloyl-D-alanyl-D-alanine synthetase (EC 6.3.2.15), no gene assigned.
- Farnesyl diphosphate + 8 Isopentenyl diphosphate => 8 Diphosphate + Undecaprenyl diphosphate in the cytoplasm. Undecaprenyl diphosphate synthase (EC 2.5.1.31), encoded by Klebsiella_michiganensis_FDAARGOS_66__.RAST.CDS.2963.

Genes: Klebsiella_michiganensis_FDAARGOS_66__.RAST.CDS.2103, Klebsiella_michiganensis_FDAARGOS_66__.RAST.CDS.3119, Klebsiella_michiganensis_FDAARGOS_66__.RAST.CDS.6251, Klebsiella_michiganensis_FDAARGOS_66__.RAST.CDS.6250, Klebsiella_michiganensis_FDAARGOS_66__.RAST.CDS.3118, Klebsiella_michiganensis_FDAARGOS_66__.RAST.CDS.1927, Klebsiella_michiganensis_FDAARGOS_66__.RAST.CDS.1970, Klebsiella_michiganensis_FDAARGOS_66__.RAST.CDS.2248, Klebsiella_michiganensis_FDAARGOS_66__.RAST.CDS.4267, Klebsiella_michiganensis_FDAARGOS_66__.RAST.CDS.1187, Klebsiella_michiganensis_FDAARGOS_66__.RAST.CDS.2850, Klebsiella_michiganensis_FDAARGOS_66__.RAST.CDS.2937, Klebsiella_michiganensis_FDAARGOS_66__.RAST.CDS.1498, Klebsiella_michiganensis_FDAARGOS_66__.RAST.CDS.1310, Klebsiella_michiganensis_FDAARGOS_66__.RAST.CDS.4070, Klebsiella_michiganensis_FDAARGOS_66__.RAST.CDS.2107, Klebsiella_michiganensis_FDAARGOS_66__.RAST.CDS.2108, Klebsiella_michiganensis_FDAARGOS_66__.RAST.CDS.5883, Klebsiella_michiganensis_FDAARGOS_66__.RAST.CDS.5874, Klebsiella_michiganensis_FDAARGOS_66__.RAST.CDS.2848, Klebsiella_michiganensis_FDAARGOS_66__.RAST.CDS.2853, Klebsiella_michiganensis_FDAARGOS_66__.RAST.CDS.2851, Klebsiella_michiganensis_FDAARGOS_66__.RAST.CDS.2854, Klebsiella_michiganensis_FDAARGOS_66__.RAST.CDS.2164, Klebsiella_michiganensis_FDAARGOS_66__.RAST.CDS.1185, Klebsiella_michiganensis_FDAARGOS_66__.RAST.CDS.2963